A KEGG organism pathway
Organism: Oceanotoga sp. DSM 15011 (Prokaryotes > Bacteria > Thermotogota > Oceanotoga)
Genes are placed on KEGG's reference pathway by orthology. The organism may not use every step.
Only part of this genome's gene assignments is listed here.

Reactions
Acetoacetyl-CoA => Acetyl-CoA. 2 Acetyl-CoA <=> CoA + Acetoacetyl-CoA (R00238, EC 2.3.1.9). Catalysed by acetyl-CoA C-acetyltransferase: OF820_00560.
Glutaconyl-1-CoA => Crotonoyl-CoA. Glutaconyl-1-CoA <=> Crotonoyl-CoA + CO2 (R03028, EC 1.3.8.6, 7.2.4.5). Catalysed by carboxybiotin decarboxylase: OF820_04195; glutaconyl-CoA/methylmalonyl-CoA decarboxylase subunit gamma: OF820_01065.

Name of this pathway: Benzoate degradation - Oceanotoga sp. DSM 15011
KEGG pathway ocs00362
Class: Metabolism > Xenobiotics biodegradation and metabolism
